Organism: Oleiphilus messinensis. Proteins placed by automatic annotation (unreviewed entries).

Sub-pathway: menaquinol from 1,4-dihydroxy-2-naphthoate
Step 1 of 2: 1,4-dihydroxy-2-naphthoate polyprenyltransferase (EC 2.5.1.74). Genes: menA (OLMES_1999, A0A1Y0I9K2)
  an all-trans-polyprenyl diphosphate + 1,4-dihydroxy-2-naphthoate + H(+) = a 2-demethylmenaquinol + CO2 + diphosphate [RHEA:26478]
Step 2 of 2: demethylmenaquinone methyltransferase (EC 2.1.1.163); 2-methoxy-6-polyprenyl-1,4-benzoquinol methylase (EC 2.1.1.201). Genes: ubiE (OLMES_1004, A0A1Y0I4C2)
  a 2-demethylmenaquinol + S-adenosyl-L-methionine = a menaquinol + S-adenosyl-L-homocysteine + H(+) [RHEA:42640]
  a 2-methoxy-6-(all-trans-polyprenyl)benzene-1,4-diol + S-adenosyl-L-methionine = a 5-methoxy-2-methyl-3-(all-trans-polyprenyl)benzene-1,4-diol + S-adenosyl-L-homocysteine + H(+) [RHEA:28286]

Not placed at a step:
Member: 2-succinyl-5-enolpyruvyl-6-hydroxy-3-cyclohexene-1-carboxylic-acid synthase (EC 2.2.1.9). Genes: menD (OLMES_2001, A0A1Y0I9B4)
  isochorismate + 2-oxoglutarate + H(+) = 5-enolpyruvoyl-6-hydroxy-2-succinyl-cyclohex-3-ene-1-carboxylate + CO2 [RHEA:25593]
Member: 1,4-dihydroxy-2-naphthoyl-CoA synthase (EC 4.1.3.36). Genes: menB (OLMES_2007, A0A1Y0I777)
  2-succinylbenzoyl-CoA + H(+) = 1,4-dihydroxy-2-naphthoyl-CoA + H2O [RHEA:26562]

Pathway: menaquinone biosynthesis (quinol/quinone metabolism) in Oleiphilus messinensis.
